Chorismate biosynthesis in Bifidobacterium moukalabense DSM 27321

Class: Metabolic intermediate biosynthesis. Proteins placed by automatic annotation (unreviewed entries).

Sub-pathway: chorismate from D-erythrose 4-phosphate and phosphoenolpyruvate
Step 1 of 7: 3-deoxy-7-phosphoheptulonate synthase (EC 2.5.1.54). Genes: BMOU_1660 (W4N828), BMOU_1661 (W4N8G2)
  D-erythrose 4-phosphate + phosphoenolpyruvate + H2O = 7-phospho-2-dehydro-3-deoxy-D-arabino-heptonate + phosphate [RHEA:14717]
Step 2 of 7: 3-dehydroquinate synthase (EC 4.2.3.4); shikimate kinase (EC 2.7.1.71). Genes: aroK (BMOU_0934, W4NAE6)
  7-phospho-2-dehydro-3-deoxy-D-arabino-heptonate = 3-dehydroquinate + phosphate [RHEA:21968]
  shikimate + ATP = 3-phosphoshikimate + ADP + H(+) [RHEA:13121]
Step 3 of 7: 3-dehydroquinate dehydratase (EC 4.2.1.10). Genes: aroQ (BMOU_0935, W4N8R2)
  3-dehydroquinate = 3-dehydroshikimate + H2O [RHEA:21096]
Step 6 of 7: 3-phosphoshikimate 1-carboxyvinyltransferase (EC 2.5.1.19). Genes: BMOU_0899 (W4N8R0)
  3-phosphoshikimate + phosphoenolpyruvate = 5-O-(1-carboxyvinyl)-3-phosphoshikimate + phosphate [RHEA:21256]
Step 7 of 7: chorismate synthase (EC 4.2.3.5). Genes: aroC (BMOU_0933, W4N9W1)
  5-O-(1-carboxyvinyl)-3-phosphoshikimate = chorismate + phosphate [RHEA:21020]
